(S)-allantoin degradation in Candidatus Protofrankia datiscae

Class: Nitrogen metabolism. Proteins placed by automatic annotation (unreviewed entries).

Sub-pathway: (S)-ureidoglycolate from allantoate (aminidohydrolase route)
Step 1 of 1: allantoicase (EC 3.5.3.4). Genes: alc (FsymDg_1201, F8AZL4)
  allantoate + H2O = (S)-ureidoglycolate + urea [RHEA:11016]
